A KEGG organism pathway
Organism: Colossoma macropomum (tambaqui) (Eukaryotes > Animals > Fishes > Characiformes)
The steps and any description are KEGG's general ones. This genome's genes are matched to them by orthology.

Genes:
* get3 (118800175): arsenite/tail-anchored protein-transporting ATPase [K01551; EC 7.3.2.7, 7.3.-.-]
* srp14 (118824032): signal recognition particle subunit SRP14 [K03104]
* srp19 (118813261): signal recognition particle subunit SRP19 [K03105]
* srp54 (118823774): signal recognition particle subunit SRP54 [K03106; EC 3.6.5.4]
* srp68 (118807942): signal recognition particle subunit SRP68 [K03107]
* srp72 (118821311): signal recognition particle subunit SRP72 [K03108]
* srp9 (118815251): signal recognition particle subunit SRP9 [K03109]
* oxa1l (118826709): mitochondrial inner membrane protein OXA1L [K03217]
* sec61g (118798601): protein transport protein Sec61 subunit gamma [K07342]
* sec61b (118799015): protein transport protein Sec61 subunit beta [K09481]
* hspa5 (118814851): endoplasmic reticulum chaperone BiP [K09490; EC 5.6.1.10]
* sec63 (118815905): translocation protein SEC63 [K09540]
* immp1l (118819187): mitochondrial inner membrane protease subunit 1 [K09647; EC 3.4.21.-]
* immp2l (118806750): mitochondrial inner membrane protease subunit 2 [K09648; EC 3.4.21.-]
* sec61a1a (118808281): protein transport protein Sec61 subunit alpha-like 1 [K10956]
* sec61a1b (118808361): protein transport protein Sec61 subunit alpha-like 2 [K10956]
* srprb (118797322): signal recognition particle receptor subunit beta [K12272]
* sec62 (118825467): translocation protein SEC62 [K12275]
* spcs1 (118799582): signal peptidase complex subunit 1 [K12946; EC 3.4.-.-]
* spcs2 (118802486): signal peptidase complex subunit 2 [K12947; EC 3.4.-.-]
* spcs3 (118810814): signal peptidase complex subunit 3 [K12948; EC 3.4.-.-]
* sec11a (118801426): signal peptidase I [K13280; EC 3.4.21.89]
* srpra (118804028): signal recognition particle receptor subunit alpha [K13431]
* sgta (118818944): small glutamine-rich tetratricopeptide repeat-containing protein alpha [K16365]
* get1 (118796694): tail-anchored protein insertion receptor [K22384]
* get4 (118809672): Golgi to ER traffic protein 4 homolog [K23387]
* ubl4a (118813279): ubiquitin-like protein 4A [K23388]
* bag6 (118803373): large proline-rich protein BAG6 isoform X1 [K23390]
* bag6l (118805444): large proline-rich protein BAG6 isoform X1 [K23390]
* tmem208 (118818871): SRP-independent targeting protein 2 [K27164]

Name of this pathway: Protein export - Colossoma macropomum (tambaqui)
KEGG pathway cmao03060
Class: Genetic Information Processing > Folding, sorting and degradation
